Organism: Mycobacterium szulgai. Proteins placed by automatic annotation (unreviewed entries).

Sub-pathway: 2-oxobutanoate from L-threonine
Step 1 of 1: threonine ammonia-lyase (EC 4.3.1.19). Genes: ilvA (AWC27_12815, A0A1X2DNL3)
  L-threonine = 2-oxobutanoate + NH4(+) [RHEA:22108]

Sub-pathway: L-isoleucine from 2-oxobutanoate
Step 1 of 4: acetolactate synthase (EC 2.2.1.6). Genes: AWC27_06895 (A0A1X2E355), AWC27_04965 (A0A1X2E8W8), AWC27_04140 (A0A1X2ED85), AWC27_03060 (A0A1X2EDY1), AWC27_28025 (A0A1X2EIU3), AWC27_20070 (A0A1X2F731), AWC27_01545 (A0A1X2FCY7), AWC27_18070 (A0A1X2FG04), AWC27_18065 (A0A1X2FHB7)
  2 pyruvate + H(+) = (2S)-2-acetolactate + CO2 [RHEA:25249]
Step 2 of 4: ketol-acid reductoisomerase (NADP(+)) (EC 1.1.1.86); ketol-acid reductoisomerase [NAD(P)(+)] (EC 1.1.1.383). Genes: ilvC (AWC27_18060, A0A1X2FGD2)
  (2R)-2,3-dihydroxy-3-methylbutanoate + NADP(+) = (2S)-2-acetolactate + NADPH + H(+) [RHEA:22068]
  (2R,3R)-2,3-dihydroxy-3-methylpentanoate + NADP(+) = (S)-2-ethyl-2-hydroxy-3-oxobutanoate + NADPH + H(+) [RHEA:13493]
Step 3 of 4: dihydroxy-acid dehydratase (EC 4.2.1.9). Genes: ilvD (AWC27_12075, A0A1X2DPZ6)
  (2R)-2,3-dihydroxy-3-methylbutanoate = 3-methyl-2-oxobutanoate + H2O [RHEA:24809]
  (2R,3R)-2,3-dihydroxy-3-methylpentanoate = (S)-3-methyl-2-oxopentanoate + H2O [RHEA:27694]
Step 4 of 4: branched-chain-amino-acid transaminase (EC 2.6.1.42). Genes: ilvE (AWC27_16880, A0A1X2FLB0)
  L-isoleucine + 2-oxoglutarate = (S)-3-methyl-2-oxopentanoate + L-glutamate [RHEA:24801]
  L-valine + 2-oxoglutarate = 3-methyl-2-oxobutanoate + L-glutamate [RHEA:24813]
  L-leucine + 2-oxoglutarate = 4-methyl-2-oxopentanoate + L-glutamate [RHEA:18321]
Step 4 of 4: branched-chain-amino-acid transaminase (EC 2.6.1.42). Genes: AWC27_06835 (A0A1X2E2Y3)
  L-valine + 2-oxoglutarate = 3-methyl-2-oxobutanoate + L-glutamate [RHEA:24813]
  L-isoleucine + 2-oxoglutarate = (S)-3-methyl-2-oxopentanoate + L-glutamate [RHEA:24801]
  L-leucine + 2-oxoglutarate = 4-methyl-2-oxopentanoate + L-glutamate [RHEA:18321]

Pathway: L-isoleucine biosynthesis (amino-acid biosynthesis) in Mycobacterium szulgai.
